# Galactose metabolism - Bacteroidales bacterium CF
KEGG pathway bacc00052
Organism: Bacteroidales bacterium CF (Prokaryotes > Bacteria > Bacteroidota > unclassified Bacteroidales)
Projected from a reference pathway through KEGG orthologs, so not all of it need apply to this organism.
Class: Metabolism > Carbohydrate metabolism

## Galactose degradation, Leloir pathway, galactose => alpha-D-glucose-1P (module M00632, partly present)
Step 1: D-Galactose => alpha-D-Galactose. Reaction R10619. No gene is listed for this step.
Step 2: alpha-D-Galactose => alpha-D-Galactose 1-phosphate. ATP + alpha-D-Galactose <=> ADP + alpha-D-Galactose 1-phosphate (R01092, EC 2.7.1.6). Catalysed by galactokinase: galK (BRDCF_p246).
Step 3: alpha-D-Galactose 1-phosphate + UDP-glucose <=> UDP-alpha-D-galactose + D-Glucose 1-phosphate. Reaction R00955. No gene is listed for this step.
Step 4: UDP-alpha-D-galactose <=> UDP-glucose. UDP-glucose <=> UDP-alpha-D-galactose (R00291, EC 5.1.3.2). Catalysed by UDP-glucose 4-epimerase: galE (BRDCF_p498).

## Further reactions
* D-Tagatose 6-phosphate <=> D-Tagatose 1,6-bisphosphate. D-Tagatose 6-phosphate + ATP <=> D-Tagatose 1,6-bisphosphate + ADP (R03236, EC 2.7.1.11). Catalysed by 6-phosphofructokinase 1: pfkA2 (BRDCF_p227); ATP-dependent phosphofructokinase / diphosphate-dependent phosphofructokinase: pfp (BRDCF_p1042).
* D-Tagatose 6-phosphate <=> D-Tagatose 1,6-bisphosphate. CTP + D-Tagatose 6-phosphate <=> CDP + D-Tagatose 1,6-bisphosphate (R03237, EC 2.7.1.11). Catalysed by 6-phosphofructokinase 1: pfkA2.
* D-Tagatose 6-phosphate <=> D-Tagatose 1,6-bisphosphate. UTP + D-Tagatose 6-phosphate <=> UDP + D-Tagatose 1,6-bisphosphate (R03238, EC 2.7.1.11). Catalysed by 6-phosphofructokinase 1: pfkA2.
* D-Tagatose 6-phosphate <=> D-Tagatose 1,6-bisphosphate. ITP + D-Tagatose 6-phosphate <=> IDP + D-Tagatose 1,6-bisphosphate (R03239, EC 2.7.1.11). Catalysed by 6-phosphofructokinase 1: pfkA2.
* alpha-D-Glucose <=> alpha-D-Glucose 6-phosphate. ATP + alpha-D-Glucose <=> ADP + alpha-D-Glucose 6-phosphate (R01786, EC 2.7.1.2). Catalysed by glucokinase: BRDCF_p1342, BRDCF_p975, glcK (BRDCF_p794).
* Galactan => D-Galactose. Galactan + H2O <=> D-Galactose + Galactan (R01105, EC 3.2.1.23). Catalysed by beta-galactosidase: bga (BRDCF_p274).
* Sucrose => D-Glucose + D-Fructose. Sucrose + H2O <=> D-Fructose + D-Glucose (R00801, EC 3.2.1.20). Catalysed by alpha-glucosidase: BRDCF_p1513.
* D-Glucose 1-phosphate <=> alpha-D-Glucose 6-phosphate (R00959, EC 5.4.2.2). Catalysed by phosphoglucomutase: pgcA (BRDCF_p1169).
